# Chromatin organisation > post-translational histone modification > histone lysine methylation

Organism: Capsicum annuum
Source: MapMan bin assignment (PLAZA 5.0)

Chromatin organisation > post-translational histone modification > histone lysine methylation > COMPASS histone trimethylation complex (1):
- CAN.G717.4

Chromatin organisation > post-translational histone modification > histone lysine methylation > class-I histone methyltransferase activities (23):
CAN.G1122.1 CAN.G1352.19 CAN.G148.21 CAN.G1489.21 CAN.G16.13 CAN.G1668.4 CAN.G247.10 CAN.G26.42 CAN.G303.15 CAN.G303.72 CAN.G32.6 CAN.G360.3 CAN.G388.41 CAN.G475.18 CAN.G566.2 CAN.G606.64 CAN.G65.133 CAN.G773.7 CAN.G775.7 CAN.G777.15 CAN.G812.46 CAN.G82.27 CAN.G851.31

Chromatin organisation > post-translational histone modification > histone lysine methylation > class-II histone methyltransferase (ASH) (10):
- CAN.G1190.17
- CAN.G1396.8
- CAN.G140.47
- CAN.G192.13
- CAN.G531.16
- CAN.G555.11
- CAN.G572.45
- CAN.G575.17
- CAN.G716.14
- CAN.G793.53

Chromatin organisation > post-translational histone modification > histone lysine methylation > class-III histone methyltransferase (Trithorax) (7):
CAN.G986.6 CAN.G1335.17 CAN.G1166.18 CAN.G108.68 CAN.G921.8 CAN.G86.25 CAN.G911.31

Chromatin organisation > post-translational histone modification > histone lysine methylation > class-IV histone methyltransferase (ATXR) (2):
- CAN.G481.41
- CAN.G853.47

Chromatin organisation > post-translational histone modification > histone lysine methylation > class-V histone methyltransferase (Suvar) (6):
CAN.G106.27 CAN.G1487.2 CAN.G220.78 CAN.G771.39 CAN.G836.12 CAN.G941.29

Chromatin organisation > post-translational histone modification > histone lysine methylation > AOD group histone demethylase activities (4):
- CAN.G851.3
- CAN.G162.96
- CAN.G1.62
- CAN.G321.59

Chromatin organisation > post-translational histone modification > histone lysine methylation > JmjC group histone demethylase activities (24):
- CAN.G726.18
- CAN.G500.77
- CAN.G137.7
- CAN.G1014.37
- CAN.G92.10
- CAN.G388.54
- CAN.G424.31
- CAN.G1705.8
- CAN.G128.166
- CAN.G954.21
- CAN.G481.7
- CAN.G1238.34
- CAN.G125.12
- CAN.G1131.19
- CAN.G1609.14
- CAN.G478.18
- CAN.G10.1
- CAN.G500.79
- CAN.G472.44
- CAN.G150.8
- CAN.G1166.29
- CAN.G1492.2
- CAN.G774.26
- CAN.G970.12

Chromatin organisation > post-translational histone modification > histone lysine methylation > histone methylation reader activities (5):
CAN.G1076.39 CAN.G364.6 CAN.G1033.3 CAN.G167.6 CAN.G261.20

Identifier: 12.3.3
Parent bin: Chromatin organisation > post-translational histone modification
Child terms with annotated genes: Chromatin organisation > post-translational histone modification > histone lysine methylation > COMPASS histone trimethylation complex (1); Chromatin organisation > post-translational histone modification > histone lysine methylation > class-I histone methyltransferase activities (23); Chromatin organisation > post-translational histone modification > histone lysine methylation > class-II histone methyltransferase (ASH) (10); Chromatin organisation > post-translational histone modification > histone lysine methylation > class-III histone methyltransferase (Trithorax) (7); Chromatin organisation > post-translational histone modification > histone lysine methylation > class-IV histone methyltransferase (ATXR) (2); Chromatin organisation > post-translational histone modification > histone lysine methylation > class-V histone methyltransferase (Suvar) (6); Chromatin organisation > post-translational histone modification > histone lysine methylation > AOD group histone demethylase activities (4); Chromatin organisation > post-translational histone modification > histone lysine methylation > JmjC group histone demethylase activities (24); Chromatin organisation > post-translational histone modification > histone lysine methylation > histone methylation reader activities (5)
